A KEGG organism pathway
Organism: Bombus huntii (Hunt bumble bee) (Eukaryotes > Animals > Insects > Hymenoptera)
The steps and any description are KEGG's general ones. This genome's genes are matched to them by orthology.

Reaction sequence 1
1. Starch => D-Glucose 1-phosphate. Starch + Orthophosphate <=> Amylose + D-Glucose 1-phosphate (R02111, EC 2.4.1.1). Catalysed by glycogen phosphorylase: Glyp (126865744); glycogen debranching enzyme: 126871330.
2. D-Glucose 1-phosphate <=> D-Glucose 6-phosphate (R08639, EC 5.4.2.2). Catalysed by phosphoglucomutase: Pgm1 (126870056).

Reaction sequence 2 (genes listed for only part of it)
1. D-Glucose 1-phosphate => UDP-glucose. UTP + D-Glucose 1-phosphate <=> Diphosphate + UDP-glucose (R00289, EC 2.7.7.9). Catalysed by UTP--glucose-1-phosphate uridylyltransferase: UGP (126874391).
2. UDP-glucose => Amylose. UDP-glucose + Amylose <=> UDP + Amylose (R00292, EC 2.4.1.11). Catalysed by glycogen synthase: GlyS (126870902).
3. From the substrate of step 1: D-Glucose 1-phosphate => ADP-glucose. Reaction R00948. No gene is listed for this step.
4. ADP-glucose => Amylose. Reaction R02421. No gene is listed for this step.
5. Amylose <=> Starch (R02110, EC 2.4.1.18). Catalysed by 1,4-alpha-glucan branching enzyme: AGBE (126866875).

Further reactions
- D-Glucose => D-Glucose 6-phosphate. ATP + D-Glucose <=> ADP + D-Glucose 6-phosphate (R00299, EC 2.7.1.1). Catalysed by hexokinase: 126867611, Hex-A (126869919).
- alpha,alpha-Trehalose => D-Glucose. alpha,alpha-Trehalose + H2O <=> 2 D-Glucose (R00010, EC 3.2.1.28). Catalysed by alpha,alpha-trehalase: 126873059.
- D-Glucose 6-phosphate <=> D-Fructose 6-phosphate (R00771, EC 5.3.1.9). Catalysed by glucose-6-phosphate isomerase: Pgi (126878355).
- UDP-glucose + D-Glucose 6-phosphate => alpha,alpha'-Trehalose 6-phosphate. UDP-glucose + alpha-D-Glucose 6-phosphate <=> UDP + alpha,alpha'-Trehalose 6-phosphate (R02737, EC 2.4.1.15). Catalysed by trehalose 6-phosphate synthase/phosphatase: Tps1 (126875343).
- alpha,alpha'-Trehalose 6-phosphate => alpha,alpha-Trehalose. alpha,alpha'-Trehalose 6-phosphate + H2O <=> alpha,alpha-Trehalose + Orthophosphate (R02778, EC 3.1.3.12). Catalysed by trehalose 6-phosphate synthase/phosphatase: Tps1.
- Cellulose => Cellodextrin. Cellulose + H2O <=> Cellulose + Cellodextrin (R11307, EC 3.2.1.4). Catalysed by endoglucanase: 126878338.
- Cellodextrin <=> Cellobiose (R11308, EC 3.2.1.4). Catalysed by endoglucanase: 126878338.
- Starch <=> Dextrin + Maltose (R02112, EC 3.2.1.1). Catalysed by alpha-amylase: 126872426.
- Maltose => D-Glucose. Maltose + H2O <=> 2 D-Glucose (R00028, EC 3.2.1.20). Catalysed by alpha-glucosidase: 126873809, 126874087, 126874088, Hbg3 (126874640); lysosomal alpha-glucosidase: 126865457.
- Maltodextrin => Maltose. Maltodextrin + H2O <=> Maltose (R11262, EC 3.2.1.1). Catalysed by alpha-amylase: 126872426.
- Sucrose => D-Glucose + D-Fructose. Sucrose + H2O <=> D-Fructose + D-Glucose (R00801, EC 3.2.1.20). Catalysed by alpha-glucosidase: 126873809, 126874087, 126874088, Hbg3; lysosomal alpha-glucosidase: 126865457.
- D-Fructose => D-Fructose 6-phosphate. ATP + D-Fructose <=> ADP + D-Fructose 6-phosphate (R00760, EC 2.7.1.1). Catalysed by hexokinase: 126867611, Hex-A.

Other genes on the map
- Pgm2a (126869258): phosphopentomutase [K15779; EC 5.4.2.2, 5.4.2.7]

Name of this pathway: Starch and sucrose metabolism - Bombus huntii (Hunt bumble bee)
KEGG pathway bhun00500
Class: Metabolism > Carbohydrate metabolism

Modules complete in this genome
- Glycogen degradation, glycogen => glucose-6P (M00855)
